Organism: Hordeum vulgare subsp. vulgare
Source: BarleyCyc enzyme list, placed on PMN pathways by enzyme name (computationally predicted pathway/genome database)

Reaction steps:
1. oxaloacetate + L-glutamate <=> L-aspartate + 2-oxoglutarate (EC 2.6.1.1)
   enzyme: aspartate transaminase, encoded by HORVU.MOREX.r3.5HG0495190, HORVU.MOREX.r3.3HG0290290, HORVU.MOREX.r3.6HG0541580, HORVU.MOREX.r3.1HG0075570, HORVU.MOREX.r3.7HG0718900, HORVU.MOREX.r3.6HG0624630

Genes (6): HORVU.MOREX.r3.5HG0495190, HORVU.MOREX.r3.3HG0290290, HORVU.MOREX.r3.6HG0541580, HORVU.MOREX.r3.1HG0075570, HORVU.MOREX.r3.7HG0718900, HORVU.MOREX.r3.6HG0624630

This is the pathway L-aspartate biosynthesis

Identifier: ASPARTATESYN-PWY
Synonyms: L-aspartate biosynthesis and degradation
Pathway class: L-aspartate Biosynthesis
Part of: superpathway of L-threonine biosynthesis; superpathway of L-isoleucine biosynthesis I
Linked pathways: L-aspartate -> L-homoserine biosynthesis -> NAD de novo biosynthesis I (from aspartate) -> Amino Acid Biosynthesis -> phosphopantothenate biosynthesis I; oxaloacetate -> TCA cycle I (prokaryotic)
Evidence in the reference record: experimental

Summary (from the reference record of this pathway):
In addition to be a building block for protein synthesis, aspartate, along with glutamate, glutamine, and asparagine are used to transport nitrogen through out the plant, and they represent 70% total free amino acids in Arabidopsis. Nitrogen is first assimilated from the soil into glutamine and glutamate via glutamine synthetase and glutamate synthase, and later into aspartate and asparagine via aspartate aminotransferase and asparagine synthetase. There are six genes in Arabidopsis that encode aspartate aminotransferase, two for the cytosolic isoform (ASP2 and ASP4), two (ASP5 and AtAAT) for the chloroplast, one (ASP1) for mitochondrial, and one (ASP3) for peroxisomal. ASP2 encodes the major cytosolic isoform. It is responsible for synthesizing the bulk of aspartate in the light, which supplies the precursor for asparagine synthesis in the dark[PMID 12068109]. The chloroplast, mitochondrial and peroxisomal isoforms, along with malate dehydrogenase, are predicted to be involved in shuttling reducing powers (NADH) between subcellular compartments via the malate-aspartate shuttle[PMID 16623902].
